Organism: Photobacterium aquimaris. Proteins placed by automatic annotation (unreviewed entries).

Member: apolipoprotein N-acyltransferase (EC 2.3.1.269). Genes: lnt (PAQU9191_02376, A0A1Y6KYE9)
  N-terminal S-1,2-diacyl-sn-glyceryl-L-cysteinyl-[lipoprotein] + a glycerophospholipid = N-acyl-S-1,2-diacyl-sn-glyceryl-L-cysteinyl-[lipoprotein] + a 2-acyl-sn-glycero-3-phospholipid + H(+) [RHEA:48228]

Pathway: lipoprotein biosynthesis (N-acyl transfer) (protein modification) in Photobacterium aquimaris.
